Butanoate metabolism in Dickeya solani IPO 2222
Subsystem of EMBL GEMs Dickeya solani IPO 2222, a genome-scale metabolic model of Dickeya solani IPO 2222. It holds 3 reactions and 2 genes.
The model file names no subsystems; reactions are grouped by the subsystem or pathway that their identifiers have in BiGG, VMH, KEGG or MetaCyc, so a group may be only a fragment of its pathway.

1. Acetoin dehydrogenase, EC 1.1.1.303
   NAD+ + R Acetoin -> H+ + NADH + Diacetyl  (cytosol)
   Genes: A4U42_RS03900

2. Acetoin dehydrogenase
   NADP+ + R Acetoin -> H+ + NADPH + Diacetyl  (cytosol)
   Genes: A4U42_RS03900

3. HCO3 equilibration reaction, EC 4.2.1.1
   CO2 + H2O <-> H+ + Bicarbonate  (cytosol)
   Genes: can (can also be spontaneous)